UMP biosynthesis via salvage pathway in Anoxybacillus suryakundensis

Class: Pyrimidine metabolism. Proteins placed by automatic annotation (unreviewed entries).

Sub-pathway: UMP from uracil
Step 1 of 1: uracil phosphoribosyltransferase (EC 2.4.2.9). Genes: upp (Ga0061060_10560, A0A0K6GLT8)
  UMP + diphosphate = 5-phospho-alpha-D-ribose 1-diphosphate + uracil [RHEA:13017]

Sub-pathway: UMP from uridine
Step 1 of 1: uridine/cytidine kinase (EC 2.7.1.48). Genes: udk (Ga0061060_12111, A0A0K6GRD8)
  uridine + ATP = UMP + ADP + H(+) [RHEA:16825]
  cytidine + ATP = CMP + ADP + H(+) [RHEA:24674]
